SRR22360832_bin.23 (ParkinsonLab/Chicken_microbiome): m-cresol degradation
Organism: Candidatus Scatosoma pullistercoris
10 reactions and 3 genes.

reaction | equation | compartment | EC | gene rule | PMID
4-Hydroxybenzaldehyde:NADP+ oxidoreductase | H2O + NADP + p-Hydroxybenzaldehyde ⇌ 2 H+ + NADPH + 4-Hydroxybenzoate | cytosol | 1.2.1.7 | k141_92372_5700_4429 | -
benzaldehyde:NADP+ oxidoreductase | H2O + NADP + Benzaldehyde ⇌ 2 H+ + NADPH + Benzoate | cytosol | 1.2.1.7 | k141_92372_5700_4429 | -
Phenylethylalcohol:NAD+ oxidoreductase | NAD + 2-phenylethanol ⇌ H+ + NADH + alpha-Tolualdehyde | cytosol | 1.1.1.1 | k141_153752_1405_2619 or k141_187810_1771_2823 | -
4-Hydroxyphenylethanol:NAD+ oxidoreductase | NAD + Tyrosol ⇌ H+ + NADH + 4-Hydroxyphenylacetaldehyde | cytosol | 1.1.1.1 | k141_153752_1405_2619 or k141_187810_1771_2823 | -
p-Methylbenzaldehyde:NADP+ oxidoreductase | H2O + NADP + p-Tolualdehyde ⇌ 2 H+ + NADPH + Toluate | cytosol | 1.2.1.7 | k141_92372_5700_4429 | -
Benzaldehyde dehydrogenase | H2O + NAD + p-Tolualdehyde ⇌ 2 H+ + NADH + Toluate | cytosol | 1.2.1.7 | k141_92372_5700_4429 | -
rxn03934 | H2O + NADP + o-Tolualdehyde ⇌ 2 H+ + NADPH + o-Toluate | cytosol | 1.2.1.7 | k141_92372_5700_4429 | -
rxn03935 | H2O + NADP + m-Tolualdehyde ⇌ 2 H+ + NADPH + m-toluate | cytosol | 1.2.1.7 | k141_92372_5700_4429 | -
Benzaldehyde dehydrogenase | H2O + NAD + m-Tolualdehyde ⇌ 2 H+ + NADH + m-toluate | cytosol | 1.2.1.7 | k141_92372_5700_4429 | -
3-hydroxybenzaldehyde:NADP+ oxidoreductase | H2O + NADP + 3-Hydroxybenzaldehyde ⇌ 2 H+ + NADPH + 3-Hydroxybenzoate | cytosol | 1.2.1.7 | k141_92372_5700_4429 | -

Genes: k141_92372_5700_4429, k141_153752_1405_2619, k141_187810_1771_2823